# Porphyrin metabolism - Oryzomicrobium terrae
KEGG pathway otr00860
Organism: Oryzomicrobium terrae (Prokaryotes > Bacteria > Betaproteobacteria > Oryzomicrobium)
Genes are placed on KEGG's reference pathway by orthology. The organism may not use every step.
Only part of this genome's gene assignments is listed here.
Class: Metabolism > Metabolism of cofactors and vitamins

Porphyrins are a group of chemical compounds with the backbone ring structure consisting of four linked pyrrole units. Metal complexes of porphyrins, as well as those of corrinoids with the one-carbon shorter ring structure, play important biological roles. They include iron-containing heme, magnesium-containing chlorophyll, nickel-containing coenzyme F430 and cobalt-containing cobamide (such as vitamin B12 coenzyme) as shown in this map.

## Heme biosynthesis, plants and bacteria, glutamate => heme (module M00121, complete in this genome)
(1) L-Glutamate => L-Glutamyl-tRNA(Glu). tRNA(Glu) + L-Glutamate + ATP <=> L-Glutamyl-tRNA(Glu) + Diphosphate + AMP (R05578, EC 6.1.1.17). Catalysed by glutamyl-tRNA synthetase: gltX (OTERR_12020).
(2) L-Glutamyl-tRNA(Glu) => (S)-4-Amino-5-oxopentanoate. L-Glutamyl-tRNA(Glu) + NADPH + H+ <=> (S)-4-Amino-5-oxopentanoate + tRNA(Glu) + NADP+ (R04109, EC 1.2.1.70). Catalysed by glutamyl-tRNA reductase: hemA (OTERR_26210).
(3) (S)-4-Amino-5-oxopentanoate => 5-Aminolevulinate. 5-Aminolevulinate <=> (S)-4-Amino-5-oxopentanoate (R02272, EC 5.4.3.8). Catalysed by glutamate-1-semialdehyde 2,1-aminomutase: hemL (OTERR_29750).
(4) 5-Aminolevulinate => Porphobilinogen. 2 5-Aminolevulinate <=> Porphobilinogen + 2 H2O (R00036, EC 4.2.1.24). Catalysed by porphobilinogen synthase: hemB (OTERR_05290).
(5) Porphobilinogen => Hydroxymethylbilane. 4 Porphobilinogen + H2O <=> Hydroxymethylbilane + 4 Ammonia (R00084, EC 2.5.1.61). Catalysed by hydroxymethylbilane synthase: hemC (OTERR_05770).
(6) Hydroxymethylbilane => Uroporphyrinogen III. Hydroxymethylbilane <=> Uroporphyrinogen III + H2O (R03165, EC 4.2.1.75). Catalysed by uroporphyrinogen-III synthase: hemD (OTERR_05760).
(7) Uroporphyrinogen III => Coproporphyrinogen III. Uroporphyrinogen III <=> Coproporphyrinogen III + 4 CO2 (R03197, EC 4.1.1.37). Catalysed by uroporphyrinogen decarboxylase: hemE (OTERR_00290).
(8) Coproporphyrinogen III => Protoporphyrinogen IX. Coproporphyrinogen III + Oxygen <=> Protoporphyrinogen IX + 2 CO2 + 2 H2O (R03220, EC 1.3.3.3). Catalysed by coproporphyrinogen III oxidase: hemF (OTERR_05720). Alternatively: Coproporphyrinogen III + 2 S-Adenosyl-L-methionine <=> Protoporphyrinogen IX + 2 CO2 + 2 L-Methionine + 2 5'-Deoxyadenosine (R06895, EC 1.3.98.3). Catalysed by oxygen-independent coproporphyrinogen III oxidase: hemNa (OTERR_08340).
(9) Protoporphyrinogen IX => Protoporphyrin. Reaction R03222 or R09489 or R12605.
(10) Protoporphyrin => Heme. Protoporphyrin + Fe2+ <=> Heme + 2 H+ (R00310, EC 4.98.1.1). Catalysed by protoporphyrin/coproporphyrin ferrochelatase: hemH (OTERR_10770).

## Cobalamin biosynthesis, cobyrinate a,c-diamide => cobalamin (module M00122, complete in this genome)
(1) Cob(II)yrinate a,c diamide => Adenosyl cobyrinate a,c diamide. 2 ATP + 2 Cob(II)yrinate a,c diamide + [Reduced NADPH---hemoprotein reductase] <=> 2 Triphosphate + 2 Adenosyl cobyrinate a,c diamide + [Oxidized NADPH---hemoprotein reductase] (R12184, EC 2.5.1.17). Catalysed by cob(I)alamin adenosyltransferase: pduO (OTERR_22890); cob(I)alamin adenosyltransferase: pduO (OTERR_29680).
(2) Adenosyl cobyrinate a,c diamide => Adenosyl cobyrinate hexaamide. Adenosyl cobyrinate a,c diamide + 4 L-Glutamine + 4 ATP + 4 H2O <=> Adenosyl cobyrinate hexaamide + 4 L-Glutamate + 4 Orthophosphate + 4 ADP (R05225, EC 6.3.5.10). Catalysed by adenosylcobyric acid synthase: cobQ (OTERR_28960).
(3) Adenosyl cobyrinate hexaamide => Adenosyl cobinamide. ATP + Adenosyl cobyrinate hexaamide + (R)-1-Aminopropan-2-ol <=> ADP + Orthophosphate + Adenosyl cobinamide (R07302, EC 6.3.1.10). Catalysed by cobalamin biosynthesis protein CobC: cobC1 (OTERR_28980); adenosylcobinamide-phosphate synthase: cobD (OTERR_20800), cobD (OTERR_28970).
(4) Adenosyl cobinamide => Adenosyl cobinamide phosphate. Adenosyl cobinamide + ATP <=> Adenosyl cobinamide phosphate + ADP (R05221, EC 2.7.1.156). Catalysed by adenosylcobinamide kinase / adenosylcobinamide-phosphate guanylyltransferase: cobP (OTERR_28870). Alternatively: Adenosyl cobinamide + GTP <=> Adenosyl cobinamide phosphate + GDP (R06558, EC 2.7.1.156). Catalysed by adenosylcobinamide kinase / adenosylcobinamide-phosphate guanylyltransferase: cobP.
Alternative to steps 3-4: Adenosyl cobyrinate hexaamide => Adenosyl cobinamide phosphate. Adenosyl cobyrinate hexaamide + D-1-Aminopropan-2-ol O-phosphate + ATP <=> Adenosyl cobinamide phosphate + ADP + Orthophosphate (R06529, EC 6.3.1.10). Catalysed by cobalamin biosynthesis protein CobC: cobC1; adenosylcobinamide-phosphate synthase: cobD.
(5) Adenosyl cobinamide phosphate => Adenosine-GDP-cobinamide. Adenosyl cobinamide phosphate + GTP <=> Adenosine-GDP-cobinamide + Diphosphate (R05222, EC 2.7.7.62). Catalysed by adenosylcobinamide kinase / adenosylcobinamide-phosphate guanylyltransferase: cobP.
(6) New starting compound: Dimethylbenzimidazole => N1-(5-Phospho-alpha-D-ribosyl)-5,6-dimethylbenzimidazole. Nicotinate D-ribonucleotide + Dimethylbenzimidazole <=> Nicotinate + N1-(5-Phospho-alpha-D-ribosyl)-5,6-dimethylbenzimidazole + H+ (R04148, EC 2.4.2.21). Catalysed by nicotinate-nucleotide--dimethylbenzimidazole phosphoribosyltransferase: cobT (OTERR_28860).
(7) N1-(5-Phospho-alpha-D-ribosyl)-5,6-dimethylbenzimidazole => alpha-Ribazole. N1-(5-Phospho-alpha-D-ribosyl)-5,6-dimethylbenzimidazole + H2O <=> alpha-Ribazole + Orthophosphate (R04594, EC 3.1.3.73). Catalysed by alpha-ribazole phosphatase: cobC (OTERR_28840).
(8) Adenosine-GDP-cobinamide + alpha-Ribazole => Cobamide coenzyme. Cobamide coenzyme + GMP <=> Adenosine-GDP-cobinamide + alpha-Ribazole (R05223, EC 2.7.8.26). Catalysed by adenosylcobinamide-GDP ribazoletransferase: cobS (OTERR_28850).

## Cobalamin biosynthesis, anaerobic, uroporphyrinogen III => sirohydrochlorin => cobyrinate a,c-diamide (module M00924, partly present)
(1) Uroporphyrinogen III => Precorrin 2. 2 S-Adenosyl-L-methionine + Uroporphyrinogen III <=> 2 S-Adenosyl-L-homocysteine + Precorrin 2 (R03194, EC 2.1.1.107). Catalysed by uroporphyrin-III C-methyltransferase: hemX (OTERR_05750).
(2) Precorrin 2 => Sirohydrochlorin. Reaction R03947.
(3) Sirohydrochlorin => Cobalt-sirohydrochlorin. Sirohydrochlorin + Cobalt ion <=> Cobalt-sirohydrochlorin + 2 H+ (R05807, EC 4.99.1.3). Catalysed by sirohydrochlorin cobaltochelatase: cbiX (OTERR_09640), cbiX (OTERR_16150).
(4) Cobalt-sirohydrochlorin => Cobalt-factor III. Cobalt-sirohydrochlorin + S-Adenosyl-L-methionine <=> Cobalt-factor III + S-Adenosyl-L-homocysteine (R05808, EC 2.1.1.151). Catalysed by precorrin-2/cobalt-factor-2 C20-methyltransferase: cbiL (OTERR_16190).
(5) Cobalt-factor III => Cobalt-precorrin 4. S-Adenosyl-L-methionine + Cobalt-factor III + Reduced acceptor <=> S-Adenosyl-L-homocysteine + Cobalt-precorrin 4 + Acceptor (R11580, EC 2.1.1.272). Catalysed by precorrin-3B C17-methyltransferase / cobalt-factor III methyltransferase: cobJ (OTERR_16220).
(6) Cobalt-precorrin 4 => Cobalt-precorrin 5A. Cobalt-precorrin 4 + S-Adenosyl-L-methionine <=> Cobalt-precorrin 5A + S-Adenosyl-L-homocysteine (R05810, EC 2.1.1.271). Catalysed by precorrin-4/cobalt-precorrin-4 C11-methyltransferase: cobM (OTERR_16140).
(7) Cobalt-precorrin 5A => Cobalt-precorrin 5B. Cobalt-precorrin 5A + H2O <=> Cobalt-precorrin 5B + Acetaldehyde (R07772, EC 3.7.1.12). Catalysed by cobalt-precorrin 5A hydrolase: cbiG (OTERR_16200), cbiG (OTERR_16210).
(8) Cobalt-precorrin 5B => Cobalt-precorrin 6. Cobalt-precorrin 5B + S-Adenosyl-L-methionine <=> Cobalt-precorrin 6 + S-Adenosyl-L-homocysteine (R07773, EC 2.1.1.195). Catalysed by cobalt-precorrin-5B (C1)-methyltransferase: cbiD (OTERR_16170).
(9) Cobalt-precorrin 6 => Cobalt-dihydro-precorrin 6. Reaction R05812.
(10) Cobalt-dihydro-precorrin 6 => Cobalt-precorrin 7. Cobalt-dihydro-precorrin 6 + S-Adenosyl-L-methionine <=> Cobalt-precorrin 7 + S-Adenosyl-L-homocysteine + CO2 (R07774, EC 2.1.1.196). Catalysed by precorrin-6B C5,15-methyltransferase / cobalt-precorrin-6B C5,C15-methyltransferase: cobL (OTERR_16180).
(11) Cobalt-precorrin 7 => Cobalt-precorrin 8. Cobalt-precorrin 7 + S-Adenosyl-L-methionine <=> Cobalt-precorrin 8 + S-Adenosyl-L-homocysteine (R07775, EC 2.1.1.289). Catalysed by precorrin-6B C5,15-methyltransferase / cobalt-precorrin-6B C5,C15-methyltransferase: cobL.
(12) Cobalt-precorrin 8 <=> Cobyrinate (R05814, EC 5.4.99.60). Catalysed by precorrin-8X/cobalt-precorrin-8 methylmutase: cobH (OTERR_16160).
(13) Cobyrinate => Cob(II)yrinate a,c diamide. Cobyrinate + 2 L-Glutamine + 2 ATP + 2 H2O <=> Cob(II)yrinate a,c diamide + 2 L-Glutamate + 2 ADP + 2 Orthophosphate (R05815, EC 6.3.5.11). Catalysed by cobyrinic acid a,c-diamide synthase: cbiA (OTERR_29690).

## Cobalamin biosynthesis, aerobic, uroporphyrinogen III => precorrin 2 => cobyrinate a,c-diamide (module M00925, partly present)
(1) Uroporphyrinogen III => Precorrin 2. Reaction R03194 (hemX), as in step 1 of module M00924.
(2) Precorrin 2 => Precorrin 3A. S-Adenosyl-L-methionine + Precorrin 2 <=> S-Adenosyl-L-homocysteine + Precorrin 3A + H+ (R03948, EC 2.1.1.130). Catalysed by precorrin-2/cobalt-factor-2 C20-methyltransferase: cbiL.
(3) Precorrin 3A => Precorrin 3B. Reaction R05217.
(4) Precorrin 3B => Precorrin 4. S-Adenosyl-L-methionine + Precorrin 3B <=> S-Adenosyl-L-homocysteine + Precorrin 4 (R05180, EC 2.1.1.131). Catalysed by precorrin-3B C17-methyltransferase / cobalt-factor III methyltransferase: cobJ.
(5) Precorrin 4 => Precorrin 5. S-Adenosyl-L-methionine + Precorrin 4 <=> S-Adenosyl-L-homocysteine + Precorrin 5 (R05181, EC 2.1.1.133). Catalysed by precorrin-4/cobalt-precorrin-4 C11-methyltransferase: cobM.
(6) Precorrin 5 => Precorrin 6X. Reaction R05219.
(7) Precorrin 6X => Precorrin 6Y. Reaction R05150.
(8) Precorrin 6Y => Precorrin 8X. 2 S-Adenosyl-L-methionine + Precorrin 6Y <=> 2 S-Adenosyl-L-homocysteine + Precorrin 8X + CO2 (R05149, EC 2.1.1.132). Catalysed by precorrin-6B C5,15-methyltransferase / cobalt-precorrin-6B C5,C15-methyltransferase: cobL.
(9) Precorrin 8X <=> Hydrogenobyrinate (R05177, EC 5.4.99.61). Catalysed by precorrin-8X/cobalt-precorrin-8 methylmutase: cobH.
(10) Hydrogenobyrinate => Hydrogenobyrinate a,c diamide. Hydrogenobyrinate + 2 L-Glutamine + 2 ATP + 2 H2O <=> Hydrogenobyrinate a,c diamide + 2 Orthophosphate + 2 L-Glutamate + 2 ADP (R05224, EC 6.3.5.9). Catalysed by cobyrinic acid a,c-diamide synthase: cbiA.
(11) Hydrogenobyrinate a,c diamide => Cob(II)yrinate a,c diamide. Reaction R05227.

## Further reactions
Coproporphyrin III => Fe-coproporphyrin III. Fe-coproporphyrin III + 2 H+ <=> Coproporphyrin III + Fe2+ (R11329, EC 4.99.1.9). Catalysed by protoporphyrin/coproporphyrin ferrochelatase: hemH.
Siroheme => 12,18-Didecarboxysiroheme. Siroheme <=> 12,18-Didecarboxysiroheme + 2 CO2 (R12000, EC 4.1.1.111). Catalysed by siroheme decarboxylase: OTERR_20920.
Cob(I)yrinate a,c diamide => Adenosyl cobyrinate a,c diamide. Cob(I)yrinate a,c diamide + ATP <=> Adenosyl cobyrinate a,c diamide + Triphosphate (R05220, EC 2.5.1.17). Catalysed by cob(I)alamin adenosyltransferase: pduO; cob(I)alamin adenosyltransferase: pduO.
Uroporphyrinogen I => Coproporphyrinogen I. Uroporphyrinogen I <=> Coproporphyrinogen I + 4 CO2 (R04972, EC 4.1.1.37). Catalysed by uroporphyrinogen decarboxylase: hemE.
Fe2+ => Fe3+. Oxygen + 4 Fe2+ + 4 H+ <=> 4 Fe3+ + 2 H2O (R00078, EC 1.16.3.1). Catalysed by bacterioferritin: bfr (OTERR_08390), bfr (OTERR_12430).
Heme => Heme O. Heme + H2O + trans,trans-Farnesyl diphosphate <=> Heme O + Diphosphate (R07411, EC 2.5.1.141). Catalysed by heme o synthase: cyoE (OTERR_03660).
Heme O => Heme A. Heme O + H2O + 2 Acceptor <=> Heme A + 2 Reduced acceptor (R07412, EC 1.17.99.9). Catalysed by heme a synthase: ctaA (OTERR_03650).
Dihydro-heme d1 => Heme d1. Dihydro-heme d1 + Acceptor <=> Heme d1 + Reduced acceptor (R12698). Catalysed by dihydro-heme d1 dehydrogenase: nirN (OTERR_20870).
Cob(I)alamin => Cobamide coenzyme. ATP + Cob(I)alamin <=> Triphosphate + Cobamide coenzyme (R01492, EC 2.5.1.17). Catalysed by cob(I)alamin adenosyltransferase: pduO; cob(I)alamin adenosyltransferase: pduO.
Cobinamide => Adenosyl cobinamide. ATP + Cobinamide <=> Triphosphate + Adenosyl cobinamide (R07268, EC 2.5.1.17). Catalysed by cob(I)alamin adenosyltransferase: pduO; cob(I)alamin adenosyltransferase: pduO.

## Modules complete in this genome
Heme biosynthesis, plants and bacteria, glutamate => heme (M00121)
Cobalamin biosynthesis, cobyrinate a,c-diamide => cobalamin (M00122)
